# C3
Organism: Callithrix jacchus

Receptors in cell-cell communication lists:
1. C3AR1: listed by ConnectomeDB2025; inferred from the human pair; PMID 11342658, 20527893
2. C5AR2: listed by ConnectomeDB2025; inferred from the human pair; PMID 11773063
3. CR2: listed by ConnectomeDB2025; inferred from the human pair; PMID 19164292, 30566277
4. ENSCJAG00000079270: listed by ConnectomeDB2025; inferred from the human pair; PMID 10382758, 9988761
5. ITGAM: listed by ConnectomeDB2025; inferred from the human pair; PMID 4062888
6. ITGAX: listed by ConnectomeDB2025; inferred from the human pair; PMID 4062888
7. ITGB2: listed by ConnectomeDB2025; inferred from the human pair; PMID 4062888
8. LRP1: listed by ConnectomeDB2025; inferred from the human pair; PMID 10608878
9. NRP1: listed by ConnectomeDB2025; inferred from the human pair; PMID 31572401